Glyoxylate and dicarboxylate metabolism - Streptococcus hillyeri
KEGG pathway shil00630
Organism: Streptococcus hillyeri (Prokaryotes > Bacteria > Bacilli > Streptococcus)
Derived from the reference map by orthology, which does not show that the pathway is active here.
Only part of this genome's gene assignments is listed here.
Class: Metabolism > Carbohydrate metabolism

[Reactions]
Glycine => L-Serine. 5,10-Methylenetetrahydrofolate + Glycine + H2O <=> Tetrahydrofolate + L-Serine (R00945, EC 2.1.2.1). Catalysed by glycine hydroxymethyltransferase: glyA (AB6M99_05880).
Glycine => Ammonia. Glycine + Tetrahydrofolate + NAD+ <=> 5,10-Methylenetetrahydrofolate + Ammonia + CO2 + NADH + H+ (R01221, EC 1.4.1.27). Catalysed by dihydrolipoyl dehydrogenase: lpdA (AB6M99_00685).
L-Glutamate => L-Glutamine. ATP + L-Glutamate + Ammonia <=> ADP + Orthophosphate + L-Glutamine (R00253, EC 6.3.1.2). Catalysed by glutamine synthetase: glnA (AB6M99_01430).
